MapMan bin: Vesicle trafficking
Species: Spirodela polyrhiza
Database: MapMan bin assignment (PLAZA 5.0)
Identifier: 22
Child terms with annotated genes: Vesicle trafficking > ER export trafficking (29); Vesicle trafficking > Golgi-ER retrograde trafficking (33); Vesicle trafficking > post-Golgi trafficking (216); Vesicle trafficking > endocytic trafficking (55); Vesicle trafficking > exocytic trafficking (36)

Vesicle trafficking > ER export trafficking (29):
Spipo0G0020400, Spipo0G0069300, Spipo0G0085000, Spipo10G0015200, Spipo10G0022900, Spipo11G0029100, Spipo12G0017500, Spipo14G0019600, Spipo15G0010300, Spipo15G0022700, Spipo17G0022200, Spipo1G0094800, Spipo21G0003700, Spipo21G0018200, Spipo25G0017400, Spipo2G0018500, Spipo2G0057200, Spipo3G0025600, Spipo3G0078100, Spipo3G0088600, Spipo4G0008100, Spipo4G0026700, Spipo4G0063500, Spipo5G0071800, Spipo6G0004100,
Spipo6G0049600, Spipo7G0058900, Spipo8G0017800, Spipo9G0055800

Vesicle trafficking > Golgi-ER retrograde trafficking (33):
- Spipo10G0000400
- Spipo10G0055900
- Spipo11G0002600
- Spipo12G0000700
- Spipo12G0001300
- Spipo13G0028200
- Spipo13G0056100
- Spipo15G0009800
- Spipo16G0006900
- Spipo16G0023200
- Spipo17G0018000
- Spipo18G0019300
- Spipo18G0038800
- Spipo1G0081200
- Spipo1G0102200
- Spipo1G0121100
- Spipo20G0034500
- Spipo21G0022900
- Spipo29G0010800
- Spipo29G0021400
- Spipo2G0032300
- Spipo3G0102500
- Spipo5G0060500
- Spipo6G0055100
- Spipo7G0015300
- Spipo8G0008800
- Spipo8G0022300
- Spipo8G0025600
- Spipo8G0044500
- Spipo8G0071500
- Spipo9G0006700
- Spipo9G0022000
- Spipo9G0064200

Vesicle trafficking > post-Golgi trafficking (216):
Spipo0G0040900, Spipo7G0000500, Spipo1G0048600, Spipo1G0018800, Spipo5G0061600, Spipo7G0055400, Spipo0G0182300, Spipo14G0030300, Spipo18G0034800, Spipo32G0011700, Spipo8G0026000, Spipo26G0000800, Spipo13G0007600, Spipo23G0036200, Spipo5G0029600, Spipo4G0086600, Spipo6G0068200, Spipo28G0005900, Spipo21G0020200, Spipo11G0013000, Spipo5G0020200, Spipo22G0028600, Spipo8G0065900, Spipo3G0070500, Spipo29G0008400,
Spipo27G0017000, Spipo4G0093800, Spipo14G0004500, Spipo10G0042100, Spipo7G0015200, Spipo9G0022400, Spipo22G0041600, Spipo4G0095500, Spipo25G0001900, Spipo0G0001500, Spipo26G0005100, Spipo28G0002700, Spipo15G0046200, Spipo22G0004300, Spipo21G0035500, Spipo7G0057200, Spipo7G0059500, Spipo10G0016100, Spipo13G0019500, Spipo9G0006500, Spipo23G0037500, Spipo21G0031700, Spipo6G0074900, Spipo11G0052000, Spipo15G0026200,
Spipo9G0044000, Spipo12G0035400, Spipo23G0042000, Spipo17G0014900, Spipo23G0024000, Spipo6G0058500, Spipo0G0047600, Spipo2G0020200, Spipo30G0016500, Spipo2G0105600, Spipo23G0011600, Spipo13G0043600, Spipo5G0023200, Spipo25G0009500, Spipo26G0004400, Spipo16G0018300, Spipo5G0050200, Spipo17G0004700, Spipo3G0099500, Spipo16G0021300, Spipo16G0007900, Spipo21G0012500, Spipo4G0012100, Spipo13G0052900, Spipo15G0037100,
Spipo19G0010500, Spipo9G0021700, Spipo21G0014700, Spipo7G0042100, Spipo10G0022400, Spipo9G0048300, Spipo12G0029700, Spipo6G0070200, Spipo17G0021200, Spipo8G0043100, Spipo17G0036800, Spipo3G0016700, Spipo14G0024500, Spipo5G0027000, Spipo11G0055700, Spipo18G0014500, Spipo14G0037700, Spipo2G0033900, Spipo24G0021900, Spipo1G0038400, Spipo3G0077100, Spipo9G0038000, Spipo11G0015200, Spipo26G0022300, Spipo13G0003200,
Spipo8G0066900, Spipo23G0022600, Spipo15G0040700, Spipo1G0096600, Spipo16G0055800, Spipo22G0020800, Spipo8G0026700, Spipo28G0006000, Spipo3G0038000, Spipo1G0050500, Spipo1G0103100, Spipo5G0033000, Spipo10G0030300, Spipo7G0059600, Spipo13G0004200, Spipo4G0078600, Spipo25G0005000, Spipo29G0013400, Spipo12G0060900, Spipo9G0046800, Spipo23G0006400, Spipo4G0074900, Spipo7G0002600, Spipo4G0062800, Spipo8G0039100,
Spipo13G0017700, Spipo5G0032500, Spipo16G0005700, Spipo27G0020900, Spipo4G0013200, Spipo5G0007200, Spipo18G0028000, Spipo11G0066100, Spipo18G0005200, Spipo12G0061300, Spipo12G0007900, Spipo13G0038300, Spipo0G0133500, Spipo12G0011200, Spipo1G0027800, Spipo0G0168200, Spipo28G0008800, Spipo20G0017800, Spipo6G0037300, Spipo4G0050800, Spipo6G0007200, Spipo1G0026700, Spipo8G0048000, Spipo6G0070600, Spipo1G0055300,
Spipo10G0015600, Spipo16G0040400, Spipo17G0033200, Spipo4G0027300, Spipo4G0086400, Spipo31G0010800, Spipo3G0113700, Spipo0G0134700, Spipo16G0034200, Spipo21G0023800, Spipo22G0031500, Spipo3G0104800, Spipo31G0004400, Spipo14G0018800, Spipo4G0013800, Spipo8G0069600, Spipo10G0008300, Spipo1G0066400, Spipo8G0042300, Spipo16G0038200, Spipo3G0079200, Spipo4G0012200, Spipo18G0008300, Spipo19G0012200, Spipo2G0088700,
Spipo16G0030300, Spipo21G0025100, Spipo3G0098500, Spipo3G0030600, Spipo2G0012300, Spipo5G0043700, Spipo10G0019200, Spipo23G0025300, Spipo0G0078500, Spipo25G0001400, Spipo5G0064300, Spipo1G0047700, Spipo20G0023500, Spipo1G0029600, Spipo23G0016500, Spipo17G0014400, Spipo9G0017900, Spipo30G0002700, Spipo4G0034400, Spipo29G0002400, Spipo20G0015600, Spipo1G0103200, Spipo4G0103900, Spipo19G0007900, Spipo18G0020500,
Spipo5G0027800, Spipo8G0043900, Spipo14G0033300, Spipo3G0076100, Spipo29G0008200, Spipo2G0103400, Spipo1G0057700, Spipo13G0008500, Spipo7G0015500, Spipo2G0058200, Spipo11G0024800, Spipo4G0102800, Spipo2G0019100, Spipo13G0028500, Spipo8G0047100, Spipo21G0038500

Vesicle trafficking > endocytic trafficking (55):
Spipo0G0070800, Spipo10G0012100, Spipo10G0027400, Spipo10G0050800, Spipo11G0011900, Spipo11G0012000, Spipo11G0012100, Spipo11G0054900, Spipo11G0064300, Spipo13G0003900, Spipo13G0006400, Spipo13G0049000, Spipo14G0013900, Spipo16G0025200, Spipo16G0045900, Spipo17G0033300, Spipo17G0044600, Spipo17G0048900, Spipo19G0031900, Spipo19G0035700, Spipo19G0036600, Spipo19G0038200, Spipo1G0012000, Spipo1G0019900, Spipo1G0029400,
Spipo1G0068100, Spipo1G0075000, Spipo1G0099400, Spipo1G0117500, Spipo20G0016000, Spipo20G0033100, Spipo21G0029700, Spipo22G0020900, Spipo23G0042100, Spipo25G0000600, Spipo25G0017800, Spipo26G0003800, Spipo31G0004200, Spipo3G0000400, Spipo3G0011000, Spipo3G0026700, Spipo3G0098900, Spipo4G0071500, Spipo5G0028000, Spipo5G0037800, Spipo5G0046900, Spipo5G0066900, Spipo6G0043700, Spipo7G0023300, Spipo7G0028400,
Spipo8G0015400, Spipo8G0066500, Spipo8G0067200, Spipo8G0070100, Spipo9G0035300

Vesicle trafficking > exocytic trafficking (36):
- Spipo0G0016700
- Spipo0G0039500
- Spipo12G0058700
- Spipo13G0005900
- Spipo13G0006000
- Spipo14G0058200
- Spipo19G0038100
- Spipo1G0105300
- Spipo20G0009300
- Spipo21G0025200
- Spipo21G0026200
- Spipo23G0027200
- Spipo27G0010000
- Spipo28G0021900
- Spipo2G0085500
- Spipo2G0116000
- Spipo2G0121600
- Spipo3G0023700
- Spipo3G0033400
- Spipo3G0051900
- Spipo3G0077200
- Spipo3G0090400
- Spipo4G0052000
- Spipo4G0061800
- Spipo5G0003600
- Spipo5G0040300
- Spipo6G0041800
- Spipo6G0050100
- Spipo6G0062400
- Spipo6G0062500
- Spipo6G0069200
- Spipo6G0069300
- Spipo7G0041600
- Spipo8G0015700
- Spipo9G0039800
- Spipo9G0061500
